Organism: Luteibacter rhizovicinus. Proteins placed by automatic annotation (unreviewed entries).

Member: cytochrome-c oxidase (EC 7.1.1.9). Genes: EC912_102458 (A0A4V2W4J2)
  4 Fe(II)-[cytochrome c] + O2 + 8 H(+)(in) = 4 Fe(III)-[cytochrome c] + 2 H2O + 4 H(+)(out) [RHEA:11436]

Pathway: oxidative phosphorylation (energy metabolism) in Luteibacter rhizovicinus.
